Organism: Gallus gallus

Receptors in cell-cell communication lists:
CXCR4: listed by ConnectomeDB2025; inferred from the human pair; PMID 19064997, 23183167, 26780310
CXCR7: listed by ConnectomeDB2025; inferred from the human pair; PMID 26780310
FCRL4: listed by ConnectomeDB2025; inferred from the human pair; PMID 21982860

Ligand: TFF3